One subsystem of EMBL GEMs Merdimonas faecis BR31, a genome-scale metabolic model of Merdimonas faecis BR31: 35 reactions and 12 genes.
The model file names no subsystems; reactions are grouped by the subsystem or pathway that their identifiers have in BiGG, VMH, KEGG or MetaCyc, so a group may be only a fragment of its pathway.

1. Acetaldehyde reversible transport
   Acetaldehyde [extracellular space] <-> Acetaldehyde [cytosol]
   Genes: none (spontaneous)

2. L alanine reversible transport via proton symport
   L-Alanine [extracellular space] + H+ [extracellular space] <-> L-Alanine [cytosol] + H+ [cytosol]
   Genes: BKD12_RS05590 [WP_070088335_1] or BKD12_RS08765 [WP_070088950_1] or BKD12_RS11095 [WP_070089370_1]

3. Alanine-Sodium symporter
   L-Alanine [extracellular space] + Sodium [extracellular space] -> L-Alanine [cytosol] + Sodium [cytosol]
   Genes: BKD12_RS08765 [WP_070088950_1]

4. Butyrate transport via proton symport, reversible
   Butyrate (n-C4:0) [extracellular space] + H+ [extracellular space] <-> Butyrate (n-C4:0) [cytosol] + H+ [cytosol]

5. Benzoate transport (diffusion)
   Benzoate [extracellular space] <-> Benzoate [cytosol]
   Genes: none (spontaneous)

6. Lysine/Cadaverine antiporter
   1,5-Diaminopentane [cytosol] + H+ [extracellular space] + L-Lysine [extracellular space] -> H+ [cytosol] + L-Lysine [cytosol] + 1,5-Diaminopentane [extracellular space]

7. CO2 transporter via diffusion
   CO2 [extracellular space] <-> CO2 [cytosol]
   Genes: none (spontaneous)

8. Deoxyadenosine transport in via proton symport
   Deoxyadenosine [extracellular space] + H+ [extracellular space] -> Deoxyadenosine [cytosol] + H+ [cytosol]

9. M-diaminopimelic acid ABC transport
   ATP [cytosol] + H2O [cytosol] + Meso-2,6-Diaminoheptanedioate [extracellular space] -> Meso-2,6-Diaminoheptanedioate [cytosol] + ADP [cytosol] + H+ [cytosol] + Phosphate [cytosol]

10. D lactate transport via proton symport
   H+ [extracellular space] + D-Lactate [extracellular space] <-> H+ [cytosol] + D-Lactate [cytosol]
   Genes: BKD12_RS03250 [WP_070087898_1]

11. Deoxyribose transport via ABC system
   ATP [cytosol] + H2O [cytosol] + Deoxyribose [extracellular space] -> ADP [cytosol] + H+ [cytosol] + Phosphate [cytosol] + Deoxyribose [cytosol]

12. Ethanolamine transport via diffusion  extracellular
   Ethanolamine [extracellular space] <-> Ethanolamine [cytosol]

13. Formate transport via diffusion
   Formate [extracellular space] <-> Formate [cytosol]
   Genes: BKD12_RS10665 [WP_070089292_1]

14. Glyceraldehyde facilitated diffusion
   D-Glyceraldehyde [extracellular space] <-> D-Glyceraldehyde [cytosol]

15. Glycolate transport via proton symport, reversible
   Glycolate [extracellular space] + H+ [extracellular space] <-> Glycolate [cytosol] + H+ [cytosol]

16. Glycine reversible transport via proton symport
   Glycine [extracellular space] + H+ [extracellular space] <-> Glycine [cytosol] + H+ [cytosol]
   Genes: BKD12_RS08765 [WP_070088950_1] or BKD12_RS11095 [WP_070089370_1]

17. Guanine reversible transport via proton symport
   Guanine [extracellular space] + H+ [extracellular space] -> Guanine [cytosol] + H+ [cytosol]
   Genes: BKD12_RS07360 [WP_070088679_1]

18. H2O transport via diffusion
   H2O [extracellular space] <-> H2O [cytosol]
   Genes: none (spontaneous)

19. H2St
   Hydrogen sulfide [extracellular space] <-> Hydrogen sulfide [cytosol]
   Genes: none (spontaneous)

20. Hypoxanthine reversible transport via proton symport
   H+ [extracellular space] + Hypoxanthine [extracellular space] -> H+ [cytosol] + Hypoxanthine [cytosol]
   Genes: BKD12_RS07360 [WP_070088679_1]

21. Potassium reversible transport  via proton symport
   H+ [extracellular space] + Potassium [extracellular space] -> H+ [cytosol] + Potassium [cytosol]
   Genes: BKD12_RS02130 [WP_070087684_1] or BKD12_RS05005 [WP_070088228_1]

22. Lactose transport via proton symport
   H+ [extracellular space] + Lactose [extracellular space] <-> H+ [cytosol] + Lactose [cytosol]

23. L lactate reversible transport via proton symport
   H+ [extracellular space] + L-Lactate [extracellular space] <-> H+ [cytosol] + L-Lactate [cytosol]
   Genes: BKD12_RS03250 [WP_070087898_1]

24. Sodium proton antiporter  HNA is 11
   Sodium [cytosol] + H+ [extracellular space] -> H+ [cytosol] + Sodium [extracellular space]
   Genes: BKD12_RS04725 [WP_070088175_1]

25. Ammonia reversible transport
   Ammonium [extracellular space] <-> Ammonium [cytosol]
   Genes: none (spontaneous)

26. NMN permease
   NMN [extracellular space] -> NMN [cytosol]

27. O2 transport  diffusion
   O2 [extracellular space] <-> O2 [cytosol]
   Genes: none (spontaneous)

28. Phosphate reversible transport via symport
   H+ [extracellular space] + Phosphate [extracellular space] <-> H+ [cytosol] + Phosphate [cytosol]
   Genes: BKD12_RS02565 [WP_070087759_1]

29. Pantothenate sodium symporter
   Sodium [extracellular space] + (R)-Pantothenate [extracellular space] <-> Sodium [cytosol] + (R)-Pantothenate [cytosol]
   Genes: BKD12_RS09230 [WP_070089035_1]

30. L proline reversible transport via proton symport
   H+ [extracellular space] + L-Proline [extracellular space] <-> H+ [cytosol] + L-Proline [cytosol]
   Genes: BKD12_RS09230 [WP_070089035_1]

31. Na+/Proline-L symporter
   Sodium [extracellular space] + L-Proline [extracellular space] -> Sodium [cytosol] + L-Proline [cytosol]
   Genes: BKD12_RS09230 [WP_070089035_1]

32. L-serine via sodium symport
   Sodium [extracellular space] + L-Serine [extracellular space] -> Sodium [cytosol] + L-Serine [cytosol]
   Genes: sstT [WP_070090233_1]

33. Succinate transport via proton symport
   H+ [extracellular space] + Succinate [extracellular space] <-> H+ [cytosol] + Succinate [cytosol]

34. L-threonine  via sodium symport
   Sodium [extracellular space] + L-Threonine [extracellular space] -> Sodium [cytosol] + L-Threonine [cytosol]
   Genes: sstT [WP_070090233_1]

35. Xanthosine transport in via proton symport
   H+ [extracellular space] + Xanthosine [extracellular space] <-> H+ [cytosol] + Xanthosine [cytosol]

Genes: BKD12_RS05590, BKD12_RS08765, BKD12_RS11095, BKD12_RS03250, BKD12_RS10665, BKD12_RS07360, BKD12_RS02130, BKD12_RS05005, BKD12_RS04725, BKD12_RS02565, BKD12_RS09230, sstT

Subsystem: Transport, extracellular